Organism: Xenopus tropicalis

Receptors in cell-cell communication lists:
acvr1: listed by ConnectomeDB2025; inferred from the human pair; PMID 10504300
acvr2a: listed by ConnectomeDB2025; inferred from the human pair; PMID 10504300
acvr2b: listed by ConnectomeDB2025; inferred from the human pair; PMID 10504300
acvrl1: listed by ConnectomeDB2025; inferred from the human pair; PMID 10504300
bmpr1a: listed by ConnectomeDB2025; inferred from the human pair; PMID 10504300, 11401330
bmpr1b: listed by ConnectomeDB2025; inferred from the human pair; PMID 10504300
bmpr2: listed by ConnectomeDB2025; inferred from the human pair; PMID 10504300
hjv: listed by ConnectomeDB2025; inferred from the human pair; PMID 23029472
rgma: listed by ConnectomeDB2025; inferred from the human pair; PMID 23029472
rgmb: listed by ConnectomeDB2025; inferred from the human pair; PMID 23029472

Ligand: bmp6